One subsystem of Gut microbiome atlas model msp_1018, a genome-scale metabolic model of Candidatus Methanomethylophilus alvus / Methanoculleus sp. CAG:1088 (metagenomic species pangenome msp_1018): 5 reactions.
The model file names no subsystems; reactions are grouped by the subsystem or pathway that their identifiers have in BiGG, VMH, KEGG or MetaCyc, so a group may be only a fragment of its pathway.

reaction | equation | compartment | EC | gene rule | PMID
Taurocholate amidohydrolase | H2O + Taurocholate ⇌ Taurine + Cholate | cytosol | 3.5.1.24 | - | -
chenodeoxycholoyltaurine amidohydrolase | H2O + Taurochenodeoxycholate ⇌ Taurine + Chenodiol | cytosol | 3.5.1.24, 3.5.1.74 | - | -
Glycochenodeoxycholate amidohydrolase | H2O + Glycochenodeoxycholate ⇌ Glycine + Chenodiol | cytosol | 3.5.1.24 | - | -
Glycocholate amidohydrolase | H2O + Glycocholate ⇌ Glycine + Cholate | cytosol | 3.5.1.24 | - | -
3alpha,7alpha-dihydroxy-5beta-cholestanate,NADPH:oxygenoxidoreductase (26-hydroxylating) | NADPH + O2 + H+ + 3alpha,7alpha-Dihydroxy-5beta-cholestan-26-al ⇌ H2O + NADP + 3alpha,7alpha-Dihydroxy-5beta-cholestanate | cytosol | 1.14.13.15 | - | -

Subsystem: Primary bile acid biosynthesis